# Thiamine metabolism - Pseudomonas asgharzadehiana
KEGG pathway pasg00730
Organism: Pseudomonas asgharzadehiana (Prokaryotes > Bacteria > other Gammaproteobacteria > Pseudomonas)
Projected from a reference pathway through KEGG orthologs, so not all of it need apply to this organism.
Class: Metabolism > Metabolism of cofactors and vitamins

[Thiamine biosynthesis, prokaryotes, AIR (+ DXP/glycine) => TMP/TPP (module M00895, partly present)]
(1) Sulfur-carrier protein => Adenylyl-[sulfur-carrier protein]. Reaction R07459. No gene is listed for this step.
(2) Adenylyl-[sulfur-carrier protein] => Thiocarboxy-[sulfur-carrier protein]. [Enzyme]-S-sulfanylcysteine + Adenylyl-[sulfur-carrier protein] + Reduced acceptor <=> AMP + Thiocarboxy-[sulfur-carrier protein] + [Enzyme]-cysteine + Acceptor (R07461, EC 2.8.1.4). Catalysed by tRNA uracil 4-sulfurtransferase: thiI (KSS96_02665).
(3) New starting compound: Glycine => Iminoglycine. Glycine + Oxygen <=> Iminoglycine + Hydrogen peroxide (R07463, EC 1.4.3.19). Catalysed by glycine oxidase: thiO (KSS96_04690).
(4) 1-Deoxy-D-xylulose 5-phosphate + Iminoglycine + Thiocarboxy-[sulfur-carrier protein] => 2-[(2R,5Z)-2-Carboxy-4-methylthiazol-5(2H)-ylidene]ethyl phosphate. 1-Deoxy-D-xylulose 5-phosphate + Iminoglycine + Thiocarboxy-[sulfur-carrier protein] <=> 2-[(2R,5Z)-2-Carboxy-4-methylthiazol-5(2H)-ylidene]ethyl phosphate + Sulfur-carrier protein + 2 H2O (R10247, EC 2.8.1.10). Catalysed by thiazole synthase: KSS96_27005.
(5) 2-[(2R,5Z)-2-Carboxy-4-methylthiazol-5(2H)-ylidene]ethyl phosphate => 2-(2-Carboxy-4-methylthiazol-5-yl)ethyl phosphate. Reaction R09977. No gene is listed for this step.
(6) New starting compound: Aminoimidazole ribotide => 4-Amino-2-methyl-5-(phosphooxymethyl)pyrimidine. Aminoimidazole ribotide + S-Adenosyl-L-methionine <=> 4-Amino-2-methyl-5-(phosphooxymethyl)pyrimidine + 5'-Deoxyadenosine + L-Methionine + Formate + CO (R03472, EC 4.1.99.17). Catalysed by phosphomethylpyrimidine synthase: thiC (KSS96_03400).
(7) 4-Amino-2-methyl-5-(phosphooxymethyl)pyrimidine => 4-Amino-5-hydroxymethyl-2-methylpyrimidine diphosphate. ATP + 4-Amino-2-methyl-5-(phosphooxymethyl)pyrimidine <=> ADP + 4-Amino-5-hydroxymethyl-2-methylpyrimidine diphosphate (R04509, EC 2.7.4.7). Catalysed by hydroxymethylpyrimidine/phosphomethylpyrimidine kinase: KSS96_25155.
(8) 4-Amino-5-hydroxymethyl-2-methylpyrimidine diphosphate + 2-(2-Carboxy-4-methylthiazol-5-yl)ethyl phosphate => Thiamin monophosphate. 4-Amino-5-hydroxymethyl-2-methylpyrimidine diphosphate + 2-(2-Carboxy-4-methylthiazol-5-yl)ethyl phosphate <=> Thiamin monophosphate + Diphosphate + CO2 (R10712, EC 2.5.1.3). Catalysed by thiamine-phosphate pyrophosphorylase: thiE (KSS96_25160).
(9) Thiamin monophosphate => Thiamin diphosphate. ATP + Thiamin monophosphate <=> ADP + Thiamin diphosphate (R00617, EC 2.7.4.16). Catalysed by thiamine-monophosphate kinase: thiL (KSS96_25490).

[Thiamine salvage pathway, HMP/HET => TMP (module M00899, partly present)]
(1) 5-(2-Hydroxyethyl)-4-methylthiazole => 4-Methyl-5-(2-phosphooxyethyl)thiazole. Reaction R04448. No gene is listed for this step.
(2) New starting compound: 4-Amino-5-hydroxymethyl-2-methylpyrimidine => 4-Amino-2-methyl-5-(phosphooxymethyl)pyrimidine. ATP + 4-Amino-5-hydroxymethyl-2-methylpyrimidine <=> ADP + 4-Amino-2-methyl-5-(phosphooxymethyl)pyrimidine (R03471, EC 2.7.1.49). Catalysed by hydroxymethylpyrimidine/phosphomethylpyrimidine kinase: KSS96_25155.
(3) 4-Amino-2-methyl-5-(phosphooxymethyl)pyrimidine => 4-Amino-5-hydroxymethyl-2-methylpyrimidine diphosphate. Reaction R04509 (KSS96_25155), as in step 7 of module M00895.
(4) 4-Amino-5-hydroxymethyl-2-methylpyrimidine diphosphate + 4-Methyl-5-(2-phosphooxyethyl)thiazole => Thiamin monophosphate. 4-Amino-5-hydroxymethyl-2-methylpyrimidine diphosphate + 4-Methyl-5-(2-phosphooxyethyl)thiazole <=> Diphosphate + Thiamin monophosphate (R03223, EC 2.5.1.3). Catalysed by thiamine-phosphate pyrophosphorylase: thiE.

[Further reactions]
* Thiamin monophosphate => Thiamine. Thiamin monophosphate + H2O <=> Thiamine + Orthophosphate (R02135, EC 3.1.3.100). Catalysed by ribosome biogenesis GTPase / thiamine phosphate phosphatase: rsgA (KSS96_03500).
* Thiamin diphosphate => Thiamin monophosphate. Thiamin diphosphate + H2O <=> Thiamin monophosphate + Orthophosphate (R00615, EC 3.6.1.-). Catalysed by ribosome biogenesis GTPase / thiamine phosphate phosphatase: rsgA.
* Thiamin diphosphate => Thiamin triphosphate. Thiamin diphosphate + ADP <=> Thiamin triphosphate + AMP (R11319, EC 2.7.4.3). Catalysed by adenylate kinase: adk (KSS96_07010).
* D-Glyceraldehyde 3-phosphate + Pyruvate => 1-Deoxy-D-xylulose 5-phosphate. Pyruvate + D-Glyceraldehyde 3-phosphate <=> 1-Deoxy-D-xylulose 5-phosphate + CO2 (R05636, EC 2.2.1.7). Catalysed by 1-deoxy-D-xylulose-5-phosphate synthase: dxs (KSS96_25460).
* [Enzyme]-cysteine + L-Cysteine => [Enzyme]-S-sulfanylcysteine. [Enzyme]-cysteine + L-Cysteine <=> [Enzyme]-S-sulfanylcysteine + L-Alanine (R07460, EC 2.8.1.7). Catalysed by cysteine desulfurase: KSS96_23550, KSS96_10050.
